Organism: Ovis aries

Receptors in cell-cell communication lists:
1. TIE1: listed by ConnectomeDB2025; inferred from the human pair; PMID 31474362

Ligand: LECT2